# Pyrimidine metabolism - Clavibacter nebraskensis
KEGG pathway cmc00240
Organism: Clavibacter nebraskensis (Prokaryotes > Bacteria > Actinomycetota > Clavibacter)
Genes are placed on KEGG's reference pathway by orthology. The organism may not use every step.
Class: Metabolism > Nucleotide metabolism

## Pyrimidine deoxyribonucleotide biosynthesis, UDP => dTTP (module M00938, complete in this genome)
1) UDP => dUDP. dUDP + Thioredoxin disulfide + H2O <=> Thioredoxin + UDP (R02018, EC 1.17.4.1). Catalysed by ribonucleoside-diphosphate reductase alpha chain: nrdA (CMN_02376); ribonucleoside-diphosphate reductase beta chain: nrdB (CMN_02374).
2) dUDP <=> dUTP. ATP + dUDP <=> ADP + dUTP (R02331, EC 2.7.4.6). Catalysed by nucleoside-diphosphate kinase: ndkA (CMN_01463).
3) dUTP => dUMP. dUTP + H2O <=> dUMP + Diphosphate (R02100, EC 3.6.1.23). Catalysed by dUTP diphosphatase: dut (CMN_01636).
4) dUMP => dTMP. 5,10-Methylenetetrahydrofolate + dUMP + NADPH + H+ <=> Tetrahydrofolate + dTMP + NADP+ (R06613, EC 2.1.1.148). Catalysed by thymidylate synthase (FAD): thyX (CMN_01998).
5) dTMP => dTDP. ATP + dTMP <=> ADP + dTDP (R02094, EC 2.7.4.9). Catalysed by dTMP kinase: tmkA (CMN_00891).
6) dTDP <=> dTTP. ATP + dTDP <=> ADP + dTTP (R02093, EC 2.7.4.6). Catalysed by nucleoside-diphosphate kinase: ndkA.

## Pyrimidine ribonucleotide biosynthesis, UMP => UDP/UTP,CDP/CTP (module M00052, complete in this genome)
1) UMP <=> UDP. ATP + UMP <=> ADP + UDP (R00158, EC 2.7.4.22). Catalysed by uridylate kinase: pyrH (CMN_01357).
2) UDP <=> UTP. ATP + UDP <=> ADP + UTP (R00156, EC 2.7.4.6). Catalysed by nucleoside-diphosphate kinase: ndkA.
3) UTP => CTP. ATP + UTP + Ammonia <=> ADP + Orthophosphate + CTP (R00571, EC 6.3.4.2). Catalysed by CTP synthase: pyrG (CMN_01944). Alternatively: ATP + UTP + L-Glutamine + H2O <=> ADP + Orthophosphate + CTP + L-Glutamate (R00573, EC 6.3.4.2). Catalysed by CTP synthase: pyrG.
4) CTP <=> CDP. ATP + CDP <=> ADP + CTP (R00570, EC 2.7.4.6). Catalysed by nucleoside-diphosphate kinase: ndkA.

## Deoxyribonucleotide biosynthesis, ADP/GDP/CDP/UDP => dATP/dGTP/dCTP/dUTP (module M00053, complete in this genome)
1) ADP => dADP. dADP + Thioredoxin disulfide + H2O <=> Thioredoxin + ADP (R02017, EC 1.17.4.1). Catalysed by ribonucleoside-diphosphate reductase alpha chain: nrdA; ribonucleoside-diphosphate reductase beta chain: nrdB.
2) dADP => dATP. ATP + dADP <=> ADP + dATP (R01137, EC 2.7.4.6). Catalysed by nucleoside-diphosphate kinase: ndkA.
3) New starting compound: GDP => dGDP. dGDP + Thioredoxin disulfide + H2O <=> GDP + Thioredoxin (R02019, EC 1.17.4.1). Catalysed by ribonucleoside-diphosphate reductase alpha chain: nrdA; ribonucleoside-diphosphate reductase beta chain: nrdB.
4) dGDP => dGTP. ATP + dGDP <=> ADP + dGTP (R01857, EC 2.7.4.6). Catalysed by nucleoside-diphosphate kinase: ndkA.
5) New starting compound: CDP => dCDP. dCDP + Thioredoxin disulfide + H2O <=> Thioredoxin + CDP (R02024, EC 1.17.4.1). Catalysed by ribonucleoside-diphosphate reductase alpha chain: nrdA; ribonucleoside-diphosphate reductase beta chain: nrdB.
6) dCDP <=> dCTP. ATP + dCDP <=> ADP + dCTP (R02326, EC 2.7.4.6). Catalysed by nucleoside-diphosphate kinase: ndkA.
7) New starting compound: UDP => dUDP. Reaction R02018 (nrdA, nrdB), as in step 1 of module M00938.
8) dUDP <=> dUTP. Reaction R02331 (ndkA), as in step 2 of module M00938.

## De novo pyrimidine biosynthesis, glutamine (+ PRPP) => UMP (module M00051, partly present)
1) L-Glutamine => Carbamoyl phosphate. 2 ATP + L-Glutamine + HCO3- + H2O <=> 2 ADP + Orthophosphate + L-Glutamate + Carbamoyl phosphate (R00575, EC 6.3.5.5). Catalysed by carbamoyl-phosphate synthase large subunit: carB (CMN_01762); carbamoyl-phosphate synthase small subunit: carA (CMN_01763).
2) Carbamoyl phosphate => N-Carbamoyl-L-aspartate. Carbamoyl phosphate + L-Aspartate <=> Orthophosphate + N-Carbamoyl-L-aspartate (R01397, EC 2.1.3.2). Catalysed by aspartate carbamoyltransferase catalytic subunit: pyrB (CMN_01766).
3) N-Carbamoyl-L-aspartate <=> (S)-Dihydroorotate. (S)-Dihydroorotate + H2O <=> N-Carbamoyl-L-aspartate (R01993, EC 3.5.2.3). Catalysed by dihydroorotase: pyrC (CMN_01765).
4) (S)-Dihydroorotate <=> Orotate. (S)-Dihydroorotate + Quinone <=> Orotate + Hydroquinone (R01868, EC 1.3.5.2). Catalysed by dihydroorotate dehydrogenase: pyrD (CMN_01824).
5) Orotate + 5-Phospho-alpha-D-ribose 1-diphosphate <=> Orotidine 5'-phosphate. Orotidine 5'-phosphate + Diphosphate <=> Orotate + 5-Phospho-alpha-D-ribose 1-diphosphate (R01870, EC 2.4.2.10). Catalysed by orotate phosphoribosyltransferase: pyrE (CMN_00437).
6) Orotidine 5'-phosphate => UMP. Orotidine 5'-phosphate <=> UMP + CO2 (R00965, EC 4.1.1.23). Catalysed by orotidine-5'-phosphate decarboxylase: pyrF (CMN_01761).

## Further reactions
* Uracil => UMP. UMP + Diphosphate <=> Uracil + 5-Phospho-alpha-D-ribose 1-diphosphate (R00966, EC 2.4.2.9). Catalysed by uracil phosphoribosyltransferase: uppA (CMN_00506); pyrimidine operon attenuation protein / uracil phosphoribosyltransferase: pyrR (CMN_01767).
* UMP => Uridine. UMP + H2O <=> Uridine + Orthophosphate (R00963, EC 3.1.3.5). Catalysed by 5'-nucleotidase: CMN_01095; 5'-nucleotidase: nagD (CMN_00439).
* Uridine => Uracil. Uridine + H2O <=> Uracil + D-Ribose (R01080, EC 3.2.2.3). Catalysed by inosine/uridine nucleosidase: iunH (CMN_00944).
* dUMP => dUDP. ATP + dUMP <=> ADP + dUDP (R02098, EC 2.7.4.9). Catalysed by dTMP kinase: tmkA.
* dUMP => Deoxyuridine. dUMP + H2O <=> Deoxyuridine + Orthophosphate (R02102, EC 3.1.3.5). Catalysed by 5'-nucleotidase: CMN_01095; 5'-nucleotidase: nagD.
* Deoxyuridine => dUMP. ATP + Deoxyuridine <=> ADP + dUMP (R02099, EC 2.7.1.21). Catalysed by thymidine kinase: tdkA (CMN_00869).
* Deoxyuridine <=> Uracil. Deoxyuridine + Orthophosphate <=> Uracil + 2-Deoxy-D-ribose 1-phosphate (R02484, EC 2.4.2.4). Catalysed by thymidine phosphorylase: deoA (CMN_00943).
* dTMP => Thymidine. dTMP + H2O <=> Thymidine + Orthophosphate (R01569, EC 3.1.3.5). Catalysed by 5'-nucleotidase: CMN_01095; 5'-nucleotidase: nagD.
* Thymidine => dTMP. ATP + Thymidine <=> ADP + dTMP (R01567, EC 2.7.1.21). Catalysed by thymidine kinase: tdkA.
* Thymidine <=> Thymine + 2-Deoxy-D-ribose 1-phosphate. Thymidine + Orthophosphate <=> Thymine + 2-Deoxy-D-ribose 1-phosphate (R01570, EC 2.4.2.4). Catalysed by thymidine phosphorylase: deoA.
* dTTP => dTMP. dTTP + H2O <=> dTMP + Diphosphate (R11323, EC 3.6.1.-). Catalysed by nucleoside triphosphate pyrophosphatase: CMN_00956.
* UTP => UMP. UTP + H2O <=> UMP + Diphosphate (R00662, EC 3.6.1.-). Catalysed by nucleoside triphosphate pyrophosphatase: CMN_00956.
* CTP => CMP. CTP + H2O <=> CMP + Diphosphate (R00515, EC 3.6.1.-). Catalysed by nucleoside triphosphate pyrophosphatase: CMN_00956.
* CMP => Cytidine. CMP + H2O <=> Cytidine + Orthophosphate (R00511, EC 3.1.3.5). Catalysed by 5'-nucleotidase: CMN_01095; 5'-nucleotidase: nagD.
* CMP <=> CDP. ATP + CMP <=> ADP + CDP (R00512, EC 2.7.4.25). Catalysed by CMP/dCMP kinase: cmk (CMN_01936).
* dCMP => Deoxycytidine. dCMP + H2O <=> Deoxycytidine + Orthophosphate (R01664, EC 3.1.3.5). Catalysed by 5'-nucleotidase: CMN_01095; 5'-nucleotidase: nagD.
* dCMP <=> dCDP. ATP + dCMP <=> ADP + dCDP (R01665, EC 2.7.4.25). Catalysed by CMP/dCMP kinase: cmk.
* 2'-Deoxy-5-hydroxymethylcytidine-5'-diphosphate => 2'-Deoxy-5-hydroxymethylcytidine-5'-triphosphate. 2'-Deoxy-5-hydroxymethylcytidine-5'-diphosphate + ATP <=> 2'-Deoxy-5-hydroxymethylcytidine-5'-triphosphate + ADP (R00139, EC 2.7.4.6). Catalysed by nucleoside-diphosphate kinase: ndkA.
* Deoxycytidine => Deoxyuridine. Deoxycytidine + H2O <=> Deoxyuridine + Ammonia (R02485, EC 3.5.4.5). Catalysed by cytidine deaminase: cddA (CMN_00942).
* dCTP => dUTP. dCTP + H2O <=> dUTP + Ammonia (R02325, EC 3.5.4.13). Catalysed by dCTP deaminase: CMN_02865.
* Cytidine => Uridine. Cytidine + H2O <=> Uridine + Ammonia (R01878, EC 3.5.4.5). Catalysed by cytidine deaminase: cddA.

## Modules complete in this genome
* Pyrimidine ribonucleotide biosynthesis, UMP => UDP/UTP,CDP/CTP (M00052)
* Deoxyribonucleotide biosynthesis, ADP/GDP/CDP/UDP => dATP/dGTP/dCTP/dUTP (M00053)
* Pyrimidine deoxyribonucleotide biosynthesis, UDP => dTTP (M00938)
